Regulon: Achn015881 targets (part 6 of 6)
Species: Actinidia chinensis
Database: PlantRegMap
Method: promoter scan with the factor's binding motif, no further support

Genes with the motif in their promoter, continued:
Achn302361, Achn381561, Achn060331, Achn319471, Achn092131, Achn216331, Achn122211, Achn370501, Achn018361, Achn214981, Achn037391, Achn158291, Achn241891, Achn261091, Achn145461, Achn227261, Achn327681, Achn080621, Achn158371, Achn324441, Achn044681, Achn140181, Achn361251, Achn018711, Achn331891,
Achn358311, Achn069431, Achn346531, Achn265151, Achn073331, Achn197531, Achn379811, Achn197841, Achn142161, Achn324291, Achn227231, Achn189801, Achn296731, Achn215831, Achn233141, Achn298381, Achn240861, Achn296401, Achn271431, Achn244961, Achn010801, Achn176641, Achn298841, Achn188231, Achn034551,
Achn106611, Achn082721, Achn341181, Achn185261, Achn030671, Achn077761, Achn224791, Achn196671, Achn330961, Achn257741, Achn274631, Achn176181, Achn021121, Achn131551, Achn108551, Achn322431, Achn204301, Achn041461, Achn356791, Achn021501, Achn357441, Achn092011, Achn121231, Achn078781, Achn119291,
Achn362611, Achn145271, Achn308201, Achn045711, Achn386631, Achn110561, Achn338231, Achn081011, Achn001781, Achn189771, Achn151621, Achn165171, Achn161431, Achn319391, Achn357411, Achn369471, Achn204581, Achn132551, Achn334171, Achn348161, Achn036681, Achn280651, Achn141891, Achn329841, Achn003691,
Achn059141, Achn156981, Achn248411, Achn224991, Achn126501, Achn145071, Achn017241, Achn189111, Achn079091, Achn093361, Achn356921, Achn139891, Achn196461, Achn166381, Achn028391, Achn387801, Achn372811, Achn182771, Achn216111, Achn124681, Achn000091, Achn299991, Achn081891, Achn334751, Achn107261,
Achn008981, Achn024681, Achn156581, Achn041621, Achn140931, Achn199601, Achn072961, Achn170861, Achn243351, Achn082361, Achn084231, Achn045111, Achn192231, Achn170901, Achn380991, Achn222561, Achn055011, Achn097031, Achn064991, Achn048051, Achn324051, Achn238371, Achn055211, Achn065401, Achn164151,
Achn036761, Achn270991, Achn015731, Achn314861, Achn110001, Achn215011, Achn198821, Achn322111, Achn031381, Achn008221, Achn084301, Achn213461, Achn347851, Achn151581, Achn373161, Achn114531, Achn041491, Achn208761, Achn383501, Achn222451, Achn289671, Achn151421, Achn214001, Achn054081, Achn387611,
Achn039891, Achn358971, Achn255721, Achn159431, Achn106891, Achn280061, Achn306681, Achn351811, Achn122731, Achn033071, Achn210651, Achn313101, Achn104851, Achn288451, Achn162331, Achn091331, Achn152041, Achn004211, Achn033461, Achn141331, Achn223231, Achn290901, Achn160381, Achn221381, Achn326781,
Achn273751, Achn379661, Achn062191, Achn069511, Achn045591, Achn221651, Achn176691, Achn339971, Achn101981, Achn070391, Achn200241, Achn344681, Achn285211, Achn200351, Achn343441, Achn290401, Achn325201, Achn062431, Achn280891, Achn018501, Achn167131, Achn204181, Achn379951, Achn069711, Achn138861,
Achn338781, Achn271031, Achn121921, Achn214561, Achn284671, Achn257341, Achn356411, Achn120501, Achn115331, Achn185101, Achn170221, Achn118431, Achn193441, Achn286101, Achn203511, Achn043131, Achn278781, Achn205681, Achn253661, Achn356161, Achn187571, Achn062761, Achn030291, Achn296331, Achn168481,
Achn217031, Achn326811, Achn312511, Achn364311, Achn046121, Achn212361, Achn267831, Achn304331, Achn171581, Achn121861, Achn105981, Achn113991, Achn064521, Achn361451, Achn002331, Achn034711, Achn153231, Achn128071, Achn136211, Achn297711, Achn073341, Achn214361, Achn138321, Achn201551, Achn040951,
Achn111631, Achn309631, Achn130921, Achn062361, Achn360781, Achn385491, Achn315011, Achn270241, Achn290961, Achn207041, Achn069671, Achn187251, Achn015431, Achn123601, Achn027831, Achn246891, Achn340471, Achn185321, Achn108441, Achn092181, Achn378191, Achn324251, Achn189501, Achn368541, Achn339161,
Achn029211, Achn216681, Achn365261, Achn354271, Achn139081, Achn057811, Achn189791, Achn269451, Achn009131, Achn285741, Achn120491, Achn131481, Achn375531, Achn186961, Achn210401, Achn026351, Achn371591, Achn312001, Achn147651, Achn183041, Achn232401, Achn167121, Achn124151, Achn154931, Achn023851,
Achn314931, Achn388671, Achn054241, Achn052981, Achn005491, Achn366611, Achn124931, Achn180361, Achn367241, Achn154571, Achn252951, Achn029011, Achn248961, Achn215071, Achn032511, Achn048251, Achn132831, Achn165571, Achn360961, Achn104891, Achn214811, Achn095661, Achn302751, Achn136071, Achn281341,
Achn375691, Achn024261, Achn328751, Achn178541, Achn018281, Achn023781, Achn194021, Achn135181, Achn370621, Achn171371, Achn296971, Achn096831, Achn162801, Achn144671, Achn121701, Achn262371, Achn032421, Achn370291, Achn087691, Achn317381, Achn140691, Achn379091, Achn356901, Achn317701, Achn258261,
Achn094611, Achn356451, Achn293581, Achn230171, Achn012331, Achn012121, Achn212691, Achn336311, Achn294911, Achn034741, Achn051611, Achn359671, Achn065461, Achn110371, Achn377341, Achn092431, Achn386351, Achn242661, Achn209191, Achn366821, Achn099131, Achn343161, Achn345891, Achn381121, Achn252791,
Achn224541, Achn171391, Achn310861, Achn138751, Achn351021, Achn389471, Achn305791, Achn039261, Achn016071, Achn218591, Achn226571, Achn250631, Achn272531, Achn288071, Achn054921, Achn261721, Achn047981, Achn131851, Achn273701, Achn014701, Achn136231, Achn253691, Achn117611, Achn339061, Achn045151,
Achn068521, Achn155841, Achn109001, Achn231941, Achn032601, Achn013491, Achn197081, Achn177111, Achn050781, Achn250671, Achn295181, Achn248831, Achn252391, Achn346801, Achn373261, Achn288831, Achn184581, Achn179791, Achn082701, Achn390081, Achn281751, Achn022371, Achn343731, Achn089731, Achn035231,
Achn017531, Achn241051, Achn271491, Achn081761, Achn310131, Achn222101, Achn321751, Achn033861, Achn246561, Achn250801, Achn130301, Achn276861, Achn078531, Achn253981, Achn055591, Achn243091, Achn279231, Achn277121, Achn220751, Achn054741, Achn247211, Achn033241, Achn307191, Achn270601, Achn224621,
Achn323421, Achn098501, Achn271101, Achn154691, Achn039161, Achn023281, Achn350191, Achn390931, Achn130211, Achn296341, Achn069051, Achn380611, Achn225651, Achn161991, Achn387141, Achn298711, Achn248101, Achn182851, Achn070531, Achn353751, Achn240441, Achn290761, Achn036391, Achn355891, Achn003001,
Achn364671, Achn350261, Achn348041, Achn151781, Achn048731, Achn013271, Achn185901, Achn252151, Achn146601, Achn262991, Achn122111, Achn234851, Achn320941, Achn266381, Achn138731, Achn245381, Achn079371, Achn337411, Achn002101, Achn131541, Achn215801, Achn101121, Achn131831, Achn113791, Achn059401,
Achn188661, Achn299391, Achn193791, Achn255271, Achn222151, Achn199151, Achn136481, Achn114011, Achn224201, Achn095691, Achn309301, Achn190581, Achn389641, Achn242851, Achn070961, Achn199471, Achn293911, Achn177801, Achn060731, Achn040731, Achn192901, Achn382031, Achn306431, Achn296641, Achn327101,
Achn141271, Achn298571, Achn077251, Achn213111, Achn285971, Achn043941, Achn177541, Achn230921, Achn288761, Achn351511, Achn201441, Achn176211, Achn088841, Achn232811, Achn289971, Achn383291, Achn364361, Achn387871, Achn171361, Achn144641, Achn151341, Achn174571, Achn204681, Achn091581, Achn240891,
Achn089291, Achn023631, Achn175541, Achn096221, Achn234091, Achn140121, Achn115281, Achn333201, Achn377501, Achn313391, Achn011891, Achn090941, Achn235621, Achn079931, Achn180151, Achn239381, Achn107971, Achn327481, Achn268101, Achn092561, Achn027561, Achn048741, Achn181451, Achn303581, Achn379491,
Achn204921, Achn238731, Achn265161, Achn168371, Achn198051, Achn359801, Achn144331, Achn367261, Achn288011, Achn030031, Achn300561, Achn380441, Achn066821, Achn301581, Achn115011, Achn320951, Achn125271, Achn195071, Achn364031, Achn032211, Achn211101, Achn385201, Achn150621, Achn044251, Achn365121,
Achn078511, Achn128471, Achn030941, Achn108541, Achn238281, Achn005671, Achn277001, Achn317541, Achn201211, Achn374471, Achn223091, Achn312381, Achn377121, Achn245851, Achn188531, Achn107861, Achn192961, Achn175611, Achn181131, Achn251991, Achn228811, Achn115081, Achn348711, Achn108491, Achn324461,
Achn029471, Achn301821, Achn374761, Achn343921, Achn326631, Achn298291, Achn009731, Achn380111, Achn330621, Achn138541, Achn368601, Achn227791, Achn223321, Achn015551, Achn289861, Achn089271, Achn336961, Achn154111, Achn084461, Achn082731, Achn124361, Achn100491, Achn248341, Achn052381, Achn237481,
Achn106691, Achn261171, Achn046391, Achn135221, Achn251281, Achn042081, Achn201811, Achn291811, Achn168631, Achn307981, Achn181601, Achn343621, Achn181031, Achn137151, Achn290371, Achn136681, Achn063111, Achn141781, Achn128981, Achn244991, Achn174831, Achn350491, Achn314771, Achn356671, Achn222801,
Achn333451, Achn229231, Achn125091, Achn227161, Achn332051, Achn098491, Achn349331, Achn339951, Achn104601, Achn287591, Achn347991, Achn149921, Achn346001, Achn312771, Achn211771, Achn101111, Achn228101, Achn235741, Achn177721, Achn159111, Achn153491, Achn184171, Achn315951, Achn229081, Achn271541,
Achn300901, Achn167971, Achn147341, Achn103201, Achn031071, Achn128401, Achn146701, Achn129251, Achn386561, Achn253141, Achn316001, Achn383351, Achn032951, Achn020221, Achn238541, Achn217771, Achn039581, Achn088381, Achn036231, Achn176131, Achn261481, Achn090751, Achn180631, Achn121681, Achn101251,
Achn380411, Achn004001, Achn097341, Achn268831, Achn305761, Achn333731, Achn383811, Achn292851, Achn056351, Achn312551, Achn171411, Achn043511, Achn114801, Achn224421, Achn351331, Achn142051, Achn370841, Achn126581, Achn092551, Achn317771, Achn292781, Achn149901, Achn356501, Achn219441, Achn036921,
Achn100701, Achn275151, Achn023231, Achn150021, Achn070901, Achn070631, Achn194761, Achn350201, Achn067861, Achn306311, Achn047471, Achn061651, Achn081501, Achn122861, Achn378471, Achn058811, Achn286771, Achn183441, Achn327221, Achn233331, Achn203881, Achn228731, Achn120201, Achn160051, Achn343211,
Achn341821, Achn377331, Achn060801, Achn067071, Achn280741, Achn024971, Achn028901, Achn133821, Achn096211, Achn288321, Achn072821, Achn111591, Achn074441, Achn321021, Achn367171, Achn126821, Achn105281, Achn358321, Achn195601, Achn098041, Achn342231, Achn067391, Achn257441, Achn023201, Achn310821,
Achn284571, Achn076891, Achn228571, Achn152791, Achn171351, Achn200521, Achn348111, Achn045871, Achn196531, Achn196561, Achn380851, Achn335851, Achn077821, Achn383201, Achn077921, Achn198931, Achn142721, Achn309721, Achn205901, Achn257251, Achn034161, Achn202561, Achn141061, Achn134011, Achn379221,
Achn065011, Achn327161, Achn115161, Achn244311, Achn216961, Achn340571, Achn318081, Achn049371, Achn112851, Achn051421, Achn252481, Achn153781, Achn304381, Achn167081, Achn257061, Achn252741, Achn118781, Achn209651, Achn068001, Achn197231, Achn309251, Achn283841, Achn114771, Achn043351, Achn114151,
Achn328011, Achn320771, Achn059081, Achn228871, Achn365591, Achn295951, Achn027361, Achn199671, Achn183331, Achn355331, Achn226771, Achn352561, Achn041701, Achn380561, Achn071081, Achn048791, Achn112531, Achn030011, Achn165641, Achn271971, Achn275071, Achn296551, Achn353941, Achn248141, Achn306601,
Achn076181, Achn339101, Achn331791, Achn257501, Achn294201, Achn233311, Achn200361, Achn036341, Achn139851, Achn386411, Achn135931, Achn143931, Achn174981, Achn020651, Achn382561, Achn378931, Achn000781, Achn305461, Achn051751, Achn320861, Achn209141, Achn376731, Achn071531, Achn200511, Achn058961,
Achn112081, Achn178021, Achn314321, Achn246021, Achn373941, Achn095321, Achn320541, Achn293631, Achn375011, Achn049861, Achn096581, Achn222281, Achn113771, Achn273441, Achn121591, Achn203151, Achn012881, Achn187011, Achn304761, Achn089021, Achn085081, Achn278001, Achn113351, Achn357491, Achn160431,
Achn347711, Achn260761, Achn220071, Achn065761, Achn213381, Achn225961, Achn321981, Achn042941, Achn265901, Achn388221, Achn031531, Achn163741, Achn138401, Achn002641, Achn369571, Achn016091, Achn361901, Achn114221, Achn247531, Achn324011, Achn000421, Achn264381, Achn092291, Achn328981, Achn050981,
Achn098091, Achn253281, Achn054161, Achn029571, Achn213361, Achn295851, Achn097551, Achn059011, Achn345911, Achn095921, Achn224051, Achn003381, Achn207561, Achn120421, Achn249571, Achn228311, Achn281131, Achn347511, Achn340401, Achn385231, Achn185951, Achn284981, Achn255741, Achn350751, Achn140361,
Achn360191, Achn338581, Achn296661, Achn213101, Achn352451, Achn236401, Achn241481, Achn337551, Achn091931, Achn018141, Achn053801, Achn001351, Achn015571, Achn366021, Achn107651, Achn130661, Achn259161, Achn311231, Achn354571, Achn266001, Achn264611, Achn070951, Achn314621, Achn018601, Achn013891,
Achn324081, Achn128121, Achn328801, Achn242241, Achn342271, Achn088241, Achn361191, Achn030071, Achn388771, Achn357791, Achn159741, Achn003521, Achn383601, Achn027661, Achn142091, Achn030421, Achn151941, Achn310681, Achn128991, Achn168681, Achn288791, Achn152331, Achn355271, Achn107761, Achn282131,
Achn080411, Achn023391, Achn319321, Achn126231, Achn016391, Achn185141, Achn226461, Achn195121, Achn271851, Achn368291, Achn176951, Achn295061, Achn108411, Achn287371, Achn321761, Achn122311, Achn061221, Achn388701, Achn344611, Achn212341, Achn206821, Achn125241, Achn271381, Achn279531, Achn227511,
Achn022691, Achn275181, Achn344901, Achn175521, Achn210321, Achn269181, Achn375001, Achn382911, Achn066001, Achn095451, Achn291141, Achn368351, Achn280531, Achn075511, Achn338731, Achn357461, Achn058501, Achn316501, Achn046241, Achn093611, Achn032811, Achn139861, Achn336711, Achn150091, Achn290611,
Achn024781, Achn315401, Achn354791, Achn271531, Achn230161, Achn264901, Achn147431, Achn250521, Achn081341, Achn302391, Achn052221, Achn174321, Achn194231, Achn218081, Achn338501, Achn361611, Achn372121, Achn369011, Achn364641, Achn140341, Achn172431, Achn281231, Achn130091, Achn298501, Achn247021,
Achn238181, Achn130521, Achn048641, Achn079531, Achn142771, Achn045601, Achn208961, Achn203201, Achn045401, Achn146021, Achn002591, Achn254721, Achn054071, Achn219211, Achn348101, Achn022491, Achn309051, Achn084001, Achn198391, Achn166111, Achn194891, Achn143781, Achn117331, Achn192511, Achn254811,
Achn045651, Achn282151, Achn263191, Achn334651, Achn261881, Achn270191, Achn355071, Achn219571, Achn254841, Achn054441, Achn095011, Achn111521, Achn039771, Achn138641, Achn171211, Achn119991, Achn315611, Achn362721, Achn103441, Achn254001, Achn005661, Achn299601, Achn377641, Achn282591, Achn333981,
Achn013361, Achn156161, Achn005631, Achn293421, Achn105071, Achn023831, Achn256281, Achn329011, Achn064841, Achn006941, Achn089431, Achn113201, Achn220741, Achn270481, Achn299961, Achn113271, Achn258121, Achn074661, Achn356241, Achn310111, Achn072151, Achn109921, Achn260081, Achn097871, Achn305041,
Achn078161, Achn327401, Achn307881, Achn253131, Achn113141, Achn300001, Achn193181, Achn066871, Achn362561, Achn097951, Achn364441, Achn015761, Achn184691, Achn073491, Achn071991, Achn234451, Achn175461, Achn348181, Achn137641, Achn200651, Achn376091, Achn121741, Achn271451, Achn352031, Achn043531,
Achn028691, Achn343121, Achn090831, Achn109861, Achn204411, Achn372361, Achn173831, Achn116061, Achn315451, Achn376031, Achn154271, Achn190471, Achn174771, Achn167801, Achn282711, Achn070481, Achn182411, Achn380551, Achn254291, Achn184941, Achn264001, Achn229701, Achn283751, Achn384961, Achn313721,
Achn199801, Achn054511, Achn092701, Achn324371, Achn161271, Achn327781, Achn185591, Achn375781, Achn337781, Achn085221, Achn331961, Achn165651, Achn132991, Achn354891, Achn263181, Achn118101, Achn381931, Achn200181, Achn180461, Achn227221, Achn356911, Achn127281, Achn257581, Achn194521, Achn385151,
Achn141741, Achn127661, Achn043301, Achn253391, Achn051111, Achn302431, Achn180381, Achn196951, Achn033721, Achn202591, Achn001791, Achn011541, Achn344231, Achn025271, Achn154361, Achn092821, Achn048931, Achn353181, Achn094691, Achn308101, Achn382501, Achn152461, Achn350651, Achn010051, Achn138511,
Achn388541, Achn182051, Achn163551, Achn309681, Achn390461, Achn197351, Achn331471, Achn252221, Achn150541, Achn196351, Achn125301, Achn127301, Achn056831, Achn313981, Achn197961, Achn045351, Achn355151, Achn083761, Achn220311, Achn087671, Achn004931, Achn207861, Achn178631, Achn017271, Achn256221,
Achn356431, Achn308321, Achn018311, Achn126981, Achn107021, Achn309151, Achn297391, Achn246411, Achn169801, Achn068021, Achn366031, Achn217501, Achn125431, Achn121031, Achn364101, Achn173691, Achn024431, Achn167391, Achn236761, Achn034031, Achn155921, Achn303671, Achn338921, Achn113811, Achn236261,
Achn051091, Achn124031, Achn055151, Achn348431, Achn242641, Achn280261, Achn366231, Achn113161, Achn074801, Achn309941, Achn332711, Achn155611, Achn127031, Achn233571, Achn267681, Achn067221, Achn315791, Achn106021, Achn369371, Achn125811, Achn353981, Achn320561, Achn132261, Achn183361, Achn144361,
Achn190491, Achn236771, Achn127991, Achn003961, Achn125901, Achn070351, Achn173661, Achn278451, Achn128581, Achn122431, Achn232761, Achn369081, Achn258911, Achn265381, Achn270741, Achn102501, Achn178361, Achn338351, Achn220381, Achn291861, Achn041371, Achn175771, Achn072711, Achn020081, Achn234621,
Achn200231, Achn200401, Achn370221, Achn211531, Achn372031, Achn115451, Achn026601, Achn095411, Achn105441, Achn278631, Achn083781, Achn269271, Achn020741, Achn261451, Achn351421, Achn122841, Achn267311, Achn071071, Achn237421, Achn032431, Achn077711, Achn353431, Achn339511, Achn341531, Achn017961,
Achn003251, Achn087421, Achn060611, Achn384271, Achn155651, Achn303311, Achn188821, Achn013461, Achn274871, Achn157881, Achn309621, Achn081481, Achn176711, Achn102531, Achn187101, Achn279501, Achn169761, Achn019621, Achn283211, Achn078611, Achn055411, Achn004331, Achn029291, Achn197991, Achn152541,
Achn156641, Achn299261, Achn074081, Achn031321, Achn021021, Achn100351, Achn213481, Achn360761, Achn030231, Achn297581, Achn203671, Achn241801, Achn030311, Achn197001, Achn361731, Achn228021, Achn047091, Achn292331, Achn053951, Achn260051, Achn254371, Achn221311, Achn141371, Achn267821, Achn065111,
Achn287501, Achn272041, Achn076721, Achn179151, Achn198841, Achn300741, Achn127581, Achn366741, Achn342561, Achn377701, Achn220991, Achn289891, Achn255071, Achn083031, Achn383661, Achn194961, Achn235891, Achn101751, Achn186651, Achn139501, Achn186321, Achn163461, Achn116481, Achn309571, Achn186381,
Achn245641, Achn337791, Achn120291, Achn121041, Achn107321, Achn302011, Achn302611, Achn389321, Achn238351, Achn267751, Achn033611, Achn035961, Achn027751, Achn186611, Achn029901, Achn197271, Achn326851, Achn101331, Achn096131, Achn227591, Achn165211, Achn207941, Achn196081, Achn271241, Achn155141,
Achn015061, Achn347161, Achn247031, Achn208391, Achn175271, Achn363291, Achn186171, Achn224331, Achn206351, Achn300501, Achn224581, Achn211721, Achn331671, Achn009211, Achn225771, Achn306271, Achn233151, Achn011051, Achn104921, Achn117061, Achn224691, Achn322791, Achn349341, Achn320741, Achn155891,
Achn106541, Achn041411, Achn215581, Achn070541, Achn311331, Achn118341, Achn056591, Achn083141, Achn265531, Achn255611, Achn015771, Achn243831, Achn203611, Achn263431, Achn124591, Achn257231, Achn136491, Achn074241, Achn061631, Achn141211, Achn364331, Achn365291, Achn118391, Achn070331, Achn373511,
Achn197121, Achn285221, Achn219371, Achn280431, Achn102151, Achn055741, Achn248681, Achn373491, Achn047221, Achn351941, Achn130911, Achn162101, Achn277831, Achn380151, Achn110461, Achn055431, Achn163641, Achn163841, Achn378371, Achn003061, Achn314491, Achn321431, Achn070151, Achn000021, Achn266061,
Achn305181, Achn076171, Achn130871, Achn180681, Achn153621, Achn373001, Achn043981, Achn133881, Achn054991, Achn149121, Achn366061, Achn303631, Achn359441, Achn014671, Achn322201, Achn289511, Achn190441, Achn382581, Achn283581, Achn093301, Achn319091, Achn284691, Achn090211, Achn011701, Achn259551,
Achn191071, Achn035931, Achn103621, Achn377841, Achn187231, Achn351341, Achn245001, Achn164441, Achn183561, Achn003201, Achn287141, Achn053911, Achn042991, Achn257911, Achn314521, Achn120381, Achn212711, Achn142151, Achn107441, Achn124441, Achn063321, Achn225411, Achn362471, Achn162671, Achn089131,
Achn140721, Achn005241, Achn315481, Achn354281, Achn239731, Achn288001, Achn053841, Achn027371, Achn076431, Achn026081, Achn198371, Achn003811, Achn305011, Achn063961, Achn322211, Achn310981, Achn249971, Achn233451, Achn340341, Achn313761, Achn066271, Achn244501, Achn197281, Achn067651, Achn229341,
Achn051331, Achn212661, Achn241981, Achn260381, Achn039291, Achn347131, Achn082941, Achn274811, Achn257851, Achn321421, Achn063811, Achn379641, Achn189961, Achn024611, Achn255441, Achn094701, Achn078681, Achn014331, Achn304461, Achn292121, Achn316621, Achn382751, Achn101441, Achn308561, Achn372211,
Achn320351, Achn173651, Achn169651, Achn354551, Achn338291, Achn162631, Achn059581, Achn259191, Achn260551, Achn128751, Achn138011, Achn128821, Achn119391, Achn148231, Achn071391, Achn109531, Achn280971, Achn076381, Achn284641, Achn075221, Achn232041, Achn319821, Achn338091, Achn258431, Achn131531,
Achn385181, Achn216221, Achn101771, Achn048691, Achn087921, Achn312571, Achn162881, Achn342831, Achn005841, Achn310641, Achn053881, Achn101681, Achn172821, Achn311341, Achn023011, Achn237541, Achn227391, Achn146381, Achn113921, Achn332441, Achn253481, Achn154631, Achn034251, Achn251581, Achn112181,
Achn032581, Achn007661, Achn230111, Achn280281, Achn247071, Achn214381, Achn047831, Achn350861, Achn007191, Achn045451, Achn351121, Achn371301, Achn266511, Achn168791, Achn183521, Achn253071, Achn131561, Achn008071, Achn181011, Achn348841, Achn187951, Achn105411, Achn330941, Achn187681, Achn256571,
Achn060861, Achn115761, Achn340641, Achn333511, Achn165241, Achn366651, Achn150271, Achn034361, Achn026451, Achn264671, Achn365831, Achn011861, Achn100161, Achn229371, Achn371271, Achn103601, Achn282861, Achn113291, Achn371201, Achn163431, Achn308541, Achn097381, Achn067931, Achn130361, Achn014261,
Achn324221, Achn249151, Achn343201, Achn104201, Achn273641, Achn208751, Achn049871, Achn274921, Achn356081, Achn255391, Achn308441, Achn064061, Achn251601, Achn020921, Achn033581, Achn084691, Achn235031, Achn365661, Achn268181, Achn194981, Achn120621, Achn145291, Achn301241, Achn364951, Achn113861,
Achn037141, Achn385931, Achn019631, Achn294241, Achn064121, Achn328141, Achn319691, Achn318341, Achn336271, Achn271601, Achn198251, Achn317711, Achn190261, Achn306721, Achn012461, Achn071971, Achn384351, Achn241351, Achn188311, Achn008501, Achn189811, Achn130751, Achn066281, Achn142141, Achn193721,
Achn177041, Achn218571, Achn317331, Achn045251, Achn277241, Achn120661, Achn099941, Achn187361, Achn277261, Achn110871, Achn226351, Achn340601, Achn319181, Achn065261, Achn298921, Achn282551, Achn141401, Achn129281, Achn304931, Achn072831, Achn155751, Achn221771, Achn031711, Achn318011, Achn009981,
Achn010771, Achn226051, Achn364391, Achn068361, Achn138251, Achn232881, Achn095851, Achn052231, Achn206621, Achn223171, Achn342211, Achn283701, Achn209571, Achn114751, Achn017761, Achn380651, Achn281761, Achn227521, Achn193871, Achn196191, Achn203411, Achn137951, Achn136291, Achn324921, Achn025931,
Achn144741, Achn076111, Achn376681, Achn123771, Achn226291, Achn291021, Achn241321, Achn116491, Achn326091, Achn026461, Achn044061, Achn187891, Achn062841, Achn293371, Achn354221, Achn112661, Achn291601, Achn155811, Achn363141, Achn192551, Achn171901, Achn215911, Achn013841, Achn212331, Achn369801,
Achn116821, Achn293021, Achn139401, Achn116081, Achn341831, Achn350831, Achn360751, Achn324181, Achn346551, Achn098881, Achn167841, Achn227441, Achn253171, Achn292791, Achn223571, Achn220241, Achn204481, Achn328531, Achn222411, Achn104271, Achn203251, Achn268681, Achn036591, Achn102451, Achn113701,
Achn155551, Achn139021, Achn233161, Achn279691, Achn008571, Achn081931, Achn240951, Achn056111, Achn388991, Achn318491, Achn064901, Achn084111, Achn121951, Achn152701, Achn386161, Achn220781, Achn310781, Achn173681, Achn264411, Achn095421, Achn048601, Achn084331, Achn223781, Achn150531, Achn060161,
Achn271211, Achn281791, Achn355681, Achn080171, Achn383831, Achn250991, Achn057231, Achn015681, Achn314951, Achn260061, Achn068231, Achn271721, Achn322841, Achn068411, Achn265841, Achn079411, Achn373251, Achn349031, Achn137491, Achn162471, Achn095391, Achn215051, Achn002091, Achn369481, Achn108581,
Achn326841, Achn387881, Achn138871, Achn036741, Achn229441, Achn301051, Achn208111, Achn096991, Achn105581, Achn064311, Achn264731, Achn363111, Achn062581, Achn343241, Achn300601, Achn205701, Achn144461, Achn197141, Achn224121, Achn362511, Achn139011, Achn357091, Achn114541, Achn196381, Achn085751,
Achn060371, Achn215271, Achn144601, Achn034761, Achn237221, Achn236811, Achn301571, Achn018161, Achn063441, Achn089951, Achn338601, Achn180351, Achn016211, Achn086891, Achn088961, Achn201401, Achn178251, Achn043951, Achn224711, Achn181471, Achn387491, Achn355581, Achn186741, Achn038261, Achn245711,
Achn296021, Achn088701, Achn201981, Achn370521, Achn192891, Achn082751, Achn358121, Achn130791, Achn127481, Achn261551, Achn125621, Achn074971, Achn137541, Achn225781, Achn134611, Achn036951, Achn309441, Achn335491, Achn288941, Achn250191, Achn024841, Achn080971, Achn056291, Achn177681, Achn155761,
Achn163091, Achn084381, Achn304661, Achn338251, Achn339231, Achn344121, Achn243411, Achn372171, Achn358181, Achn091351, Achn076611, Achn363501, Achn291591, Achn044771, Achn003211, Achn343781, Achn299151, Achn130891, Achn078141, Achn186551, Achn301911, Achn249111, Achn163341, Achn253411, Achn184081,
Achn151711, Achn371021, Achn028481, Achn334201, Achn199381, Achn089771, Achn197061, Achn254771, Achn266521, Achn038611, Achn031171, Achn208241, Achn125211, Achn232091, Achn175491, Achn177551, Achn158121, Achn119501, Achn316071, Achn342161, Achn336591, Achn182561, Achn107031, Achn048831, Achn090581,
Achn124081, Achn289561, Achn257981, Achn047781, Achn335221, Achn200781, Achn370881, Achn204381, Achn095861, Achn007761, Achn144321, Achn217991, Achn251981, Achn307111, Achn187701, Achn386441, Achn126401, Achn007571, Achn162171, Achn386261, Achn124771, Achn348461, Achn078121, Achn019881, Achn212731,
Achn005281, Achn347191, Achn331071, Achn167671, Achn350071, Achn022931, Achn274081, Achn175591, Achn070371, Achn091321, Achn297481, Achn296191, Achn036721, Achn104021, Achn080011, Achn346491, Achn261191, Achn195051, Achn239351, Achn247321, Achn340481, Achn100361, Achn256201, Achn159631, Achn089051,
Achn047621, Achn257691, Achn119031, Achn380011, Achn065351, Achn248561, Achn142691, Achn175911, Achn325561, Achn192731, Achn117731, Achn132431, Achn348541, Achn254251, Achn133391, Achn011991, Achn384321, Achn302211, Achn180611, Achn185061, Achn246801, Achn286941, Achn252131, Achn361841, Achn122551,
Achn343671, Achn162371, Achn109661, Achn154121, Achn175801, Achn187521, Achn154491, Achn018541, Achn158931, Achn190231, Achn047101, Achn360861, Achn132201, Achn388501, Achn001251, Achn366581, Achn303201, Achn224881, Achn014101, Achn233221, Achn376511, Achn332031, Achn345931, Achn250121, Achn047661,
Achn156821, Achn139181, Achn195891, Achn366421, Achn385481, Achn224091, Achn164511, Achn254701, Achn238711, Achn050541, Achn211341, Achn299931, Achn115201, Achn373271, Achn341471, Achn171861, Achn345311, Achn007771, Achn047021, Achn144661, Achn350401, Achn027271, Achn279861, Achn388721, Achn216661,
Achn116561, Achn314121, Achn365351, Achn084611, Achn110981, Achn179361, Achn238911, Achn315711, Achn094441, Achn001491, Achn185791, Achn179681, Achn038811, Achn358491, Achn316931, Achn108071, Achn097171, Achn071691, Achn375951, Achn352871, Achn002401, Achn073451, Achn283061, Achn245331, Achn099201,
Achn103261, Achn269321, Achn129731, Achn367051, Achn214061, Achn254091, Achn168021, Achn385411, Achn327541, Achn010121, Achn267041, Achn313431, Achn017021, Achn111011, Achn342971, Achn062691, Achn026361, Achn099431, Achn249511, Achn002991, Achn325571, Achn210991, Achn326211, Achn205771, Achn190421,
Achn238051, Achn110261, Achn247841, Achn056341, Achn365961, Achn126881, Achn180141, Achn135041, Achn064571, Achn107201, Achn197611, Achn343851, Achn259181, Achn248461, Achn386551, Achn216741, Achn127451, Achn339881, Achn124691, Achn312821, Achn209201, Achn131281, Achn246981, Achn051191, Achn313371,
Achn160621, Achn009641, Achn217801, Achn350901, Achn158461, Achn255131, Achn004231, Achn151071, Achn322961, Achn052261, Achn314941, Achn361101, Achn069351, Achn354821, Achn053661, Achn111921, Achn353671, Achn154791, Achn215031, Achn196161, Achn138671, Achn109931, Achn302941, Achn087951, Achn299241,
Achn145961, Achn226811, Achn335401, Achn228681, Achn358561, Achn025701, Achn218531, Achn025671, Achn107751, Achn056901, Achn161811, Achn051151, Achn308971, Achn194091, Achn070341, Achn181521, Achn089341, Achn251351, Achn237231, Achn284661, Achn066011, Achn319891, Achn098171, Achn046861, Achn187051,
Achn363171, Achn037991, Achn238581, Achn258951, Achn176441, Achn381551, Achn004111, Achn007941, Achn294641, Achn390311, Achn362931, Achn231331, Achn194131, Achn118611, Achn280391, Achn106731, Achn018021, Achn076821, Achn240401, Achn101801, Achn075521, Achn265331, Achn221371, Achn316311, Achn076351,
Achn322701, Achn231841, Achn342821, Achn047061, Achn102021, Achn218871, Achn386401, Achn023171, Achn358801, Achn235111, Achn105111, Achn370031, Achn137181, Achn237951, Achn048651, Achn041241, Achn260571, Achn065481
